Pathway: Monobactam biosynthesis - Paenilisteria newyorkensis
KEGG pathway lnw00261
Organism: Paenilisteria newyorkensis (Prokaryotes > Bacteria > Bacilli > Paenilisteria)
Genes are placed on KEGG's reference pathway by orthology. The organism may not use every step.
Class: Metabolism > Biosynthesis of other secondary metabolites

Monobactams are beta-lactam antibiotics containing a monocyclic beta-lactam nucleus, which is structurally different from penicillin and cephalosporin core structures with another fused ring. This diagram shows biosynthesis of nocardicin A, a naturally occurring monobactam, via the pentapeptide formed by condensation of L-4-hydroxyphenylglycine (L-pHPG), L-arginine and L-serine. Other naturally occurring monobactams are also shown but the biosynthetic pathway is not yet fully characterized. Sulfazecin and other 3-aminomonobactamic acid derivatives are derived from serine or threonine, and tabtoxinine-beta-lactam is a phytotoxin. Aztreonam, a synthetic monobactam originally isolated as SQ 26,180 from Chromobacterium violaceum, is the first clinically used monobactam.

Reactions:
- L-Aspartate => 4-Phospho-L-aspartate. ATP + L-Aspartate <=> ADP + 4-Phospho-L-aspartate (R00480, EC 2.7.2.4). Catalysed by aspartate kinase: OTR81_00455, dapG (OTR81_12595), OTR81_13705.
- Pyruvate + L-Aspartate 4-semialdehyde => (2S,4S)-4-Hydroxy-2,3,4,5-tetrahydrodipicolinate. L-Aspartate 4-semialdehyde + Pyruvate <=> (2S,4S)-4-Hydroxy-2,3,4,5-tetrahydrodipicolinate + H2O (R10147, EC 4.3.3.7). Catalysed by 4-hydroxy-tetrahydrodipicolinate synthase: dapA (OTR81_12600).
- (2S,4S)-4-Hydroxy-2,3,4,5-tetrahydrodipicolinate => 2,3,4,5-Tetrahydrodipicolinate. 2,3,4,5-Tetrahydrodipicolinate + NAD+ + H2O <=> (2S,4S)-4-Hydroxy-2,3,4,5-tetrahydrodipicolinate + NADH + H+ (R04198, EC 1.17.1.8). Catalysed by 4-hydroxy-tetrahydrodipicolinate reductase: dapB (OTR81_14545).
- (2S,4S)-4-Hydroxy-2,3,4,5-tetrahydrodipicolinate => 2,3,4,5-Tetrahydrodipicolinate. 2,3,4,5-Tetrahydrodipicolinate + NADP+ + H2O <=> (2S,4S)-4-Hydroxy-2,3,4,5-tetrahydrodipicolinate + NADPH + H+ (R04199, EC 1.17.1.8). Catalysed by 4-hydroxy-tetrahydrodipicolinate reductase: dapB.

Other genes on the map:
- OTR81_12590: aspartate-semialdehyde dehydrogenase [K00133; EC 1.2.1.11]
